One subsystem of Path2Models BMID000000140964, a genome-scale metabolic model of Vitis vinifera: 22 reactions and 139 genes.
The model assigns no subsystems; reactions are grouped by the KEGG pathway of their KEGG reaction, so a group may be only a fragment of its pathway. Arrows are two-way because the pipeline did not curate directions.

1. D-fructose-1,6-bisphosphate D-glyceraldehyde-3-phosphate-lyase (glycerone-phosphate-forming), EC 4.1.2.13
   D-fructofuranose 1,6-bisphosphate(4-) <=> D-glyceraldehyde 3-phosphate + glycerone phosphate  (intracellular)
   Genes: LOC100245998 or LOC100262354 or LOC100265177 or LOC100267988 or LOC100852851

2. ATP:glycerone phosphotransferase, EC 2.7.1.29
   H(+) + ADP + glycerone phosphate <=> ATP + glycerone  (intracellular)
   Genes: LOC100245056

3. ATP:D-fructose-6-phosphate 1-phosphotransferase, EC 2.7.1.11
   H(+) + D-fructofuranose 1,6-bisphosphate(4-) + ADP <=> ATP + beta-D-fructofuranose 6-phosphate(2-)  (intracellular)
   Genes: LOC100242301 or LOC100242517 or LOC100243946 or LOC100853702 or LOC100245746 or LOC100251605 or LOC100853702 or LOC100240924 or 100247107 or LOC100247753 or LOC100264087

4. D-Fructose-1,6-bisphosphate 1-phosphohydrolase, EC 3.1.3.11
   H2O + D-fructofuranose 1,6-bisphosphate(4-) <=> beta-D-fructofuranose 6-phosphate(2-) + phosphate  (intracellular)
   Genes: LOC100240924 or 100247107 or LOC100247753 or LOC100264087 or LOC100242301 or LOC100242517 or LOC100243946 or LOC100853702 or LOC100245746 or LOC100251605 or LOC100853702

5. Acetate:CoA ligase (AMP-forming), EC 6.2.1.1
   diphosphate(3-) + AMP + acetyl-CoA(4-) <=> CoA + acetate + ATP  (intracellular)
   Genes: LOC100263518

6. 3-Phosphoserine:2-oxoglutarate aminotransferase, EC 2.6.1.52
   2-oxoglutarate + O-phospho-L-serine <=> 3-phospho-hydroxypyruvate + L-glutamate  (intracellular)
   Genes: LOC100854216 or LOC100854216

7. 3-Phospho-D-glycerate:NAD+ 2-oxidoreductase, EC 1.1.1.95
   H(+) + NADH(2-) + 3-phospho-hydroxypyruvate <=> 3-phospho-D-glycerate + NAD(+)  (intracellular)
   Genes: LOC100241666 or LOC100259056 or LOC100260655

8. 2-Phospho-D-glycerate 2,3-phosphomutase, EC 5.4.2.1, 5.4.2.4
   3-phospho-D-glycerate <=> 2-phospho-D-glycerate  (intracellular)
   Genes: LOC100245007 or LOC100245371 or LOC100255054 or LOC100853988

9. 2-phospho-D-glycerate hydro-lyase (phosphoenolpyruvate-forming), EC 4.2.1.11
   H2O + phosphoenolpyruvate <=> 2-phospho-D-glycerate  (intracellular)
   Genes: LOC100242642 or LOC100254950 or LOC100256026 or LOC100265663

10. (S)-malate:NAD+ oxidoreductase, EC 1.1.1.299, 1.1.1.37, 1.1.1.38
   H(+) + NADH(2-) + oxaloacetate <=> NAD(+) + (S)-malate  (intracellular)
   Genes: MDH or LOC100232924 or LOC100247511 or LOC100248145 or LOC100253273 or LOC100253724 or LOC100256452 or LOC100260994 or LOC100265585

11. D-Glycerate:NAD+ 2-oxidoreductase, EC 1.1.1.26, 1.1.1.29, 1.1.1.79, 1.1.1.81
   H(+) + NADH(2-) + 3-hydroxypyruvate <=> D-glycerate + NAD(+)  (intracellular)
   Genes: LOC100246348 or LOC100251492 or LOC100262344

12. Formate:NAD+ oxidoreductase, EC 1.2.1.2
   formate + NAD(+) <=> NADH(2-) + CO(2)  (intracellular)
   Genes: LOC100261093

13. phosphate:oxaloacetate carboxy-lyase (adding phosphate;phosphoenolpyruvate-forming), EC 4.1.1.31
   H(+) + oxaloacetate + phosphate <=> CO(2) + H2O + phosphoenolpyruvate  (intracellular)
   Genes: LOC100233103 or LOC100247335 or LOC100267525 or LOC100256754

14. pyruvate:ferredoxin 2-oxidoreductase (CoA-acetylating), EC 1.2.7.-, 1.2.7.1
   H(+) + CO(2) + reduced ferredoxin + acetyl-CoA(4-) <=> CoA + oxidized ferredoxin + pyruvate  (intracellular)
   Genes: LOC100243322 or LOC100243846 or LOC100245266 or LOC100246037 or LOC100246616 or LOC100247469 or LOC100249200 or LOC100250049 or LOC100251123 or LOC100251405 or LOC100259931 or LOC100263880 or LOC100264409 or LOC100264423

15. ATP:pyruvate,water phosphotransferase, EC 2.7.9.2
   H2O + pyruvate + ATP <=> 2 H(+) + AMP + phosphoenolpyruvate + phosphate  (intracellular)
   Genes: LOC100244565 or LOC100246052 or LOC100246758 or LOC100247244 or LOC100255318 or LOC100255934 or LOC100256253 or LOC100257566 or LOC100261276 or LOC100262029 or LOC100265797 or LOC100267318 or LOC100853352

16. methanol:NAD+ oxidoreductase, EC 1.1.1.244
   H(+) + NADH(2-) + formaldehyde <=> methanol + NAD(+)  (intracellular)
   Genes: GCAT or LOC100241814 or LOC100242093 or LOC100242338 or LOC100244516 or LOC100245373 or LOC100245432 or LOC100247634 or LOC100249258 or LOC100249548 or LOC100249751 or LOC100249955 or LOC100250264 or LOC100250514 or LOC100252708 or LOC100253646 or LOC100254001 or LOC100254910 or LOC100255112 or LOC100256220 or LOC100256842 or LOC100257005 or LOC100257059 or LOC100257139 or LOC100257692 or LOC100258705 or LOC100258717 or LOC100259564 or LOC100259700 or LOC100260174 or LOC100260202 or LOC100260291 or LOC100260726 or LOC100261249 or LOC100261264 or LOC100261461 or LOC100261517 or LOC100261539 or LOC100261865 or LOC100262115 or LOC100262192 or LOC100262247 or LOC100262265 or LOC100262330 or LOC100262758 or LOC100263220 or LOC100263665 or LOC100264023 or LOC100265513 or LOC100265920 or LOC100266458 or LOC100267361 or LOC100267732 or GCAT or LOC100853331 or LOC100854291 or LOC100854817

17. Methanol:oxygen oxidereductase, EC 1.1.3.13
   hydrogen peroxide + formaldehyde <=> methanol + dioxygen  (intracellular)
   Genes: GCAT or LOC100241814 or LOC100242093 or LOC100242338 or LOC100244516 or LOC100245373 or LOC100245432 or LOC100247634 or LOC100249258 or LOC100249548 or LOC100249751 or LOC100249955 or LOC100250264 or LOC100250514 or LOC100252708 or LOC100253646 or LOC100254001 or LOC100254910 or LOC100255112 or LOC100256220 or LOC100256842 or LOC100257005 or LOC100257059 or LOC100257139 or LOC100257692 or LOC100258705 or LOC100258717 or LOC100259564 or LOC100259700 or LOC100260174 or LOC100260202 or LOC100260291 or LOC100260726 or LOC100261249 or LOC100261264 or LOC100261461 or LOC100261517 or LOC100261539 or LOC100261865 or LOC100262115 or LOC100262192 or LOC100262247 or LOC100262265 or LOC100262330 or LOC100262758 or LOC100263220 or LOC100263665 or LOC100264023 or LOC100265513 or LOC100265920 or LOC100266458 or LOC100267361 or LOC100267732 or GCAT or LOC100853331 or LOC100854291 or LOC100854817

18. methanol:ferricytochrome-c oxidoreductase, EC 1.1.2.7
   2 H(+) + 2 ferrocytochrome c + formaldehyde <=> methanol + 2 ferricytochrome c  (intracellular)
   Genes: GCAT or LOC100241814 or LOC100242093 or LOC100242338 or LOC100244516 or LOC100245373 or LOC100245432 or LOC100247634 or LOC100249258 or LOC100249548 or LOC100249751 or LOC100249955 or LOC100250264 or LOC100250514 or LOC100252708 or LOC100253646 or LOC100254001 or LOC100254910 or LOC100255112 or LOC100256220 or LOC100256842 or LOC100257005 or LOC100257059 or LOC100257139 or LOC100257692 or LOC100258705 or LOC100258717 or LOC100259564 or LOC100259700 or LOC100260174 or LOC100260202 or LOC100260291 or LOC100260726 or LOC100261249 or LOC100261264 or LOC100261461 or LOC100261517 or LOC100261539 or LOC100261865 or LOC100262115 or LOC100262192 or LOC100262247 or LOC100262265 or LOC100262330 or LOC100262758 or LOC100263220 or LOC100263665 or LOC100264023 or LOC100265513 or LOC100265920 or LOC100266458 or LOC100267361 or LOC100267732 or GCAT or LOC100853331 or LOC100854291 or LOC100854817

19. O-phospho-L-serine phosphohydrolase, EC 3.1.3.2, 3.1.3.26, 3.1.3.3, 3.1.3.8
   H2O + O-phospho-L-serine <=> L-serine + phosphate  (intracellular)
   Genes: LOC100251806

20. L-Serine:glyoxylate aminotransferase, EC 2.6.1.45
   L-serine + glyoxylate <=> glycine + 3-hydroxypyruvate  (intracellular)
   Genes: LOC100261927 or LOC100241225 or LOC100243424 or LOC100245411 or LOC100248779 or LOC100250728 or LOC100267713

21. 5,10-Methylenetetrahydrofolate:glycine hydroxymethyltransferase, EC 2.1.2.1
   (6R)-5,10-methylenetetrahydrofolate + H2O + glycine <=> L-serine + (6S)-5,6,7,8-tetrahydrofolate  (intracellular)
   Genes: LOC100241225 or LOC100243424 or LOC100245411 or LOC100248779 or LOC100250728 or LOC100267713 or LOC100250401

22. Hydrogen:Coenzyme F420 oxidoreductase, EC 1.12.98.1
   H(+) + reduced coenzyme F420 <=> H(+) + coenzyme gamma-F420-2(4-) + H2  (intracellular)
   Genes: LOC100254621

Subsystem: Methane metabolism